L-threonine biosynthesis in Listeria booriae

Class: Amino-acid biosynthesis. Proteins placed by automatic annotation (unreviewed entries).

Sub-pathway: L-threonine from L-aspartate
Step 1 of 5: aspartate kinase (EC 2.7.2.4). Genes: EP57_06630 (A0A099W9Y5), EP57_07700 (A0A099WAG6)
  L-aspartate + ATP = 4-phospho-L-aspartate + ADP [RHEA:23776]
Step 2 of 5: aspartate-semialdehyde dehydrogenase (EC 1.2.1.11). Genes: asd (EP57_06625, A0A099WBR2)
  L-aspartate 4-semialdehyde + phosphate + NADP(+) = 4-phospho-L-aspartate + NADPH + H(+) [RHEA:24284]
Step 3 of 5: homoserine dehydrogenase (EC 1.1.1.3). Genes: EP57_13140 (A0A099W2B4)
  L-homoserine + NADP(+) = L-aspartate 4-semialdehyde + NADPH + H(+) [RHEA:15761]
Step 4 of 5: homoserine kinase (EC 2.7.1.39). Genes: thrB (EP57_13150, A0A099W3A2)
  L-homoserine + ATP = O-phospho-L-homoserine + ADP + H(+) [RHEA:13985]
Step 5 of 5: threonine synthase (EC 4.2.3.1). Genes: EP57_13145 (A0A099W1J9)
  O-phospho-L-homoserine + H2O = L-threonine + phosphate [RHEA:10840]
